Glutamate biosynthesis V

Organism: Oryza brachyantha
Source: Plant Reactome R-OBR-1119420; GO: L-glutamate biosynthetic process (GO:0097054)

Inferred computationally, by protein orthology, from the curated rice pathway; names of forms and residue numbers follow that pathway's proteins.

Part of: Amino acid biosynthesis

Steps:

Step 1. L-glutamine+2-oxaloglutarate+ 2 reduced ferredoxins->2 L-glutamate+2 oxidized ferredoxins
Reaction: 2 a reduced ferredoxin + L-Gln + 2OG -> 2 L-Glu + 2 an oxidized ferredoxin
Takes place in: plastid stroma
Enzyme or catalyst: LOC102718939, glutamate synthase (ferredoxin) activity (EC 1.4.7.1)
Where:
  L-Gln = L-glutamine zwitterion
  2OG = 2-oxoglutarate(2-)
  L-Glu = L-glutamate(1-)
Follows, from another pathway: Formation of L-Gln from L-Glu in cytosol (in Glutamine biosynthesis I)

Participating genes (1): LOC102718939